Complex: Predicted complex ABCC4-ALCAM-ATG9A-ATP2B4 and others
Organism: Homo sapiens
Complex Portal accession: CPX-21188

Components:
- LGALS9 (Galectin-9, UniProt O00182)
- LGALS8 (Galectin-8, UniProt O00214)
- PODXL (Podocalyxin, UniProt O00592)
- ABCC4 (ATP-binding cassette sub-family C member 4, UniProt O15439)
- CD63 (CD63 antigen, UniProt P08962)
- CSF3 (Granulocyte colony-stimulating factor, UniProt P09919)
- LGALS3 (Galectin-3, UniProt P17931)
- CD58 (Lymphocyte function-associated antigen 3, UniProt P19256)
- PTPRG (Receptor-type tyrosine-protein phosphatase gamma, UniProt P23470)
- ATP2B4 (Plasma membrane calcium-transporting ATPase 4, UniProt P23634)
- SLC26A2 (Sulfate transporter, UniProt P50443)
- CLCN3 (H(+)/Cl(-) exchange transporter 3, UniProt P51790)
- ITGA1 (Integrin alpha-1, UniProt P56199)
- PTPRJ (Receptor-type tyrosine-protein phosphatase eta, UniProt Q12913)
- ALCAM (CD166 antigen, UniProt Q13740)
- NECTIN1 (Nectin-1, UniProt Q15223)
- SYPL1 (Synaptophysin-like protein 1, UniProt Q16563)
- LGALS9B (Galectin-9B, UniProt Q3B8N2)
- RRAGB (Ras-related GTP-binding protein B, UniProt Q5VZM2)
- CD276 (CD276 antigen, UniProt Q5ZPR3)
- LGALS9C (Galectin-9C, UniProt Q6DKI2)
- SIGIRR (Single Ig IL-1-related receptor, UniProt Q6IA17)
- CSPG4 (Chondroitin sulfate proteoglycan 4, UniProt Q6UVK1)
- ATG9A (Autophagy-related protein 9A, UniProt Q7Z3C6)
- SLC44A2 (Choline transporter-like protein 2, UniProt Q8IWA5)
- KIAA0319L (Dyslexia-associated protein KIAA0319-like protein, UniProt Q8IZA0)
- SLC15A4 (Solute carrier family 15 member 4, UniProt Q8N697)
- NATD1 (Protein NATD1, UniProt Q8N6N6)
- SLC38A9 (Neutral amino acid transporter 9, UniProt Q8NBW4)
- TRPM4 (Transient receptor potential cation channel subfamily M member 4, UniProt Q8TD43)
- SLC9A6 (Sodium/hydrogen exchanger 6, UniProt Q92581)
- SLC12A9 (Solute carrier family 12 member 9, UniProt Q9BXP2)
- RRAGC (Ras-related GTP-binding protein C, UniProt Q9HB90)
- KIAA1549 (UPF0606 protein KIAA1549, UniProt Q9HCM3)
- RRAGD (Ras-related GTP-binding protein D, UniProt Q9NQL2)
- SLC17A5 (Sialin, UniProt Q9NRA2)
- PTGFRN (Prostaglandin F2 receptor negative regulator, UniProt Q9P2B2)
- MRC2 (C-type mannose receptor 2, UniProt Q9UBG0)
- SLC12A6 (Solute carrier family 12 member 6, UniProt Q9UHW9)
- LNPEP (Leucyl-cystinyl aminopeptidase, UniProt Q9UIQ6)
- HEG1 (Protein HEG homolog 1, UniProt Q9ULI3)
- SLC12A4 (Solute carrier family 12 member 4, UniProt Q9UP95)
- SLC12A7 (Solute carrier family 12 member 7, UniProt Q9Y666)
- SLC30A1 (Proton-coupled zinc antiporter SLC30A1, UniProt Q9Y6M5)
- SLC4A7 (Sodium bicarbonate cotransporter 3, UniProt Q9Y6M7)
- ENPP4 (Bis(5'-adenosyl)-triphosphatase ENPP4, UniProt Q9Y6X5)

hu.MAP: huMAP3_10848.1
Evidence: machine learning method evidence used in automatic assertion (ECO:0008004)